Pathway: Lysine biosynthesis - Lentibacillus sp. CBA3610
KEGG pathway lex00300
Organism: Lentibacillus sp. CBA3610 (Prokaryotes > Bacteria > Bacilli > Lentibacillus)
Genes are placed on KEGG's reference pathway by orthology. The organism may not use every step.
Only part of this genome's gene assignments is listed here.
Class: Metabolism > Amino acid metabolism

Lysine biosynthesis, acetyl-DAP pathway, aspartate => lysine (module M00525, partly present):
1. L-Aspartate => 4-Phospho-L-aspartate. Reaction R00480.
2. 4-Phospho-L-aspartate => L-Aspartate 4-semialdehyde. L-Aspartate 4-semialdehyde + Orthophosphate + NADP+ <=> 4-Phospho-L-aspartate + NADPH + H+ (R02291, EC 1.2.1.11). Catalysed by aspartate-semialdehyde dehydrogenase: asd (Len3610_05135).
3. L-Aspartate 4-semialdehyde => (2S,4S)-4-Hydroxy-2,3,4,5-tetrahydrodipicolinate. L-Aspartate 4-semialdehyde + Pyruvate <=> (2S,4S)-4-Hydroxy-2,3,4,5-tetrahydrodipicolinate + H2O (R10147, EC 4.3.3.7). Catalysed by 4-hydroxy-tetrahydrodipicolinate synthase: dapA (Len3610_14400).
4. (2S,4S)-4-Hydroxy-2,3,4,5-tetrahydrodipicolinate => 2,3,4,5-Tetrahydrodipicolinate. Reaction R04198 or R04199.
5. 2,3,4,5-Tetrahydrodipicolinate => N-Acetyl-L-2-amino-6-oxopimelate. 2,3,4,5-Tetrahydrodipicolinate + Acetyl-CoA + H2O <=> N-Acetyl-L-2-amino-6-oxopimelate + CoA (R04364, EC 2.3.1.89). Catalysed by tetrahydrodipicolinate N-acetyltransferase: dapD (Len3610_19105).
6. N-Acetyl-L-2-amino-6-oxopimelate => N6-Acetyl-LL-2,6-diaminoheptanedioate. Reaction R04467.
7. N6-Acetyl-LL-2,6-diaminoheptanedioate <=> LL-2,6-Diaminoheptanedioate. Reaction R02733.
8. LL-2,6-Diaminoheptanedioate <=> meso-2,6-Diaminoheptanedioate (R02735, EC 5.1.1.7). Catalysed by diaminopimelate epimerase: Len3610_19120.
9. meso-2,6-Diaminoheptanedioate => L-Lysine. meso-2,6-Diaminoheptanedioate <=> L-Lysine + CO2 (R00451, EC 4.1.1.20). Catalysed by diaminopimelate decarboxylase: lysA (Len3610_06140).
